A KEGG organism pathway
Organism: Arthrobacter jiangjiafuii (Prokaryotes > Bacteria > Actinomycetota > Arthrobacter)
Projected from a reference pathway through KEGG orthologs, so not all of it need apply to this organism.

Reaction sequence 1
1. 3-Phospho-D-glycerate => 3-Phosphonooxypyruvate. 3-Phospho-D-glycerate + NAD+ <=> 3-Phosphonooxypyruvate + NADH + H+ (R01513, EC 1.1.1.95). Catalysed by D-3-phosphoglycerate dehydrogenase / 2-oxoglutarate reductase: serA (KKR91_11585).
2. 3-Phosphonooxypyruvate => O-Phospho-L-serine. O-Phospho-L-serine + 2-Oxoglutarate <=> 3-Phosphonooxypyruvate + L-Glutamate (R04173, EC 2.6.1.52). Catalysed by phosphoserine aminotransferase: KKR91_02885.
3. O-Phospho-L-serine => L-Serine. O-Phospho-L-serine + H2O <=> L-Serine + Orthophosphate (R00582, EC 3.1.3.3). Catalysed by phosphoserine phosphatase: serB (KKR91_09200).

Reaction sequence 2 (genes listed for only part of it)
1. D-Ribulose 5-phosphate + Formaldehyde => D-arabino-Hex-3-ulose 6-phosphate. Reaction R05338. No gene is listed for this step.
2. D-arabino-Hex-3-ulose 6-phosphate => D-Fructose 6-phosphate. Reaction R05339. No gene is listed for this step.
3. D-Fructose 6-phosphate => D-Fructose 1,6-bisphosphate. ATP + D-Fructose 6-phosphate <=> ADP + D-Fructose 1,6-bisphosphate (R00756, EC 2.7.1.11). Catalysed by ATP-dependent phosphofructokinase / diphosphate-dependent phosphofructokinase: KKR91_13645.
4. D-Fructose 1,6-bisphosphate <=> D-Glyceraldehyde 3-phosphate. D-Fructose 1,6-bisphosphate <=> Glycerone phosphate + D-Glyceraldehyde 3-phosphate (R01068, EC 4.1.2.13). Catalysed by fructose-bisphosphate aldolase, class II: fbaA (KKR91_00820).

Further reactions
- Glycine => L-Serine. 5,10-Methylenetetrahydrofolate + Glycine + H2O <=> Tetrahydrofolate + L-Serine (R00945, EC 2.1.2.1). Catalysed by glycine hydroxymethyltransferase: KKR91_04440, KKR91_16180.
- 2-Phospho-D-glycerate <=> Phosphoenolpyruvate. 2-Phospho-D-glycerate <=> Phosphoenolpyruvate + H2O (R00658, EC 4.2.1.11). Catalysed by enolase 1/2/3: eno (KKR91_04575).
- Acetate <=> Acetyl phosphate. ATP + Acetate <=> ADP + Acetyl phosphate (R00315, EC 2.7.2.1). Catalysed by acetate kinase: KKR91_00690.
- Acetyl phosphate <=> Acetyl-CoA. Acetyl-CoA + Orthophosphate <=> CoA + Acetyl phosphate (R00230, EC 2.3.1.8). Catalysed by phosphate acetyltransferase: pta (KKR91_00695).
- Acetate <=> Acetyl-CoA. ATP + Acetate + CoA <=> AMP + Diphosphate + Acetyl-CoA (R00235, EC 6.2.1.1). Catalysed by acetyl-CoA synthetase: acs (KKR91_00890), KKR91_09720, acs (KKR91_14845).
- Coenzyme F420-0 => Coenzyme F420-1. Coenzyme F420-0 + GTP + L-Glutamate <=> Coenzyme F420-1 + GDP + Orthophosphate (R09399, EC 6.3.2.31). Catalysed by dehydro coenzyme F420 reductase / coenzyme F420-0:L-glutamate ligase / coenzyme F420-1:gamma-L-glutamate ligase: cofE (KKR91_03250).
- Coenzyme F420-1 => Coenzyme F420. Coenzyme F420-1 + GTP + L-Glutamate <=> Coenzyme F420 + GDP + Orthophosphate (R09400, EC 6.3.2.34). Catalysed by dehydro coenzyme F420 reductase / coenzyme F420-0:L-glutamate ligase / coenzyme F420-1:gamma-L-glutamate ligase: cofE.
- D-Fructose 1,6-bisphosphate => D-Fructose 6-phosphate. D-Fructose 1,6-bisphosphate + H2O <=> D-Fructose 6-phosphate + Orthophosphate (R00762, EC 3.1.3.11). Catalysed by fructose-1,6-bisphosphatase II: glpX (KKR91_04770).
- L-Serine => 5,10-Methylenetetrahydromethanopterin. L-Serine + 5,6,7,8-Tetrahydromethanopterin <=> 5,10-Methylenetetrahydromethanopterin + Glycine + H2O (R09099, EC 2.1.2.1). Catalysed by glycine hydroxymethyltransferase: KKR91_04440, KKR91_16180.
- 2-Phospho-D-glycerate <=> 3-Phospho-D-glycerate (R01518, EC 5.4.2.11). Catalysed by 2,3-bisphosphoglycerate-dependent phosphoglycerate mutase: KKR91_02380.
- Dehydro coenzyme F420-0 => Coenzyme F420-0. Coenzyme F420-0 + FMN <=> Dehydro coenzyme F420-0 + Reduced FMN (R12720, EC 1.3.8.17). Catalysed by dehydro coenzyme F420 reductase / coenzyme F420-0:L-glutamate ligase / coenzyme F420-1:gamma-L-glutamate ligase: cofE.
- Formaldehyde => Formate. Formaldehyde + NAD+ + H2O <=> Formate + NADH + H+ (R00604, EC 1.2.1.46). Catalysed by glutathione-independent formaldehyde dehydrogenase: fdhA (KKR91_13830).

The pathway described above: Methane metabolism - Arthrobacter jiangjiafuii
KEGG pathway ajg00680
Class: Metabolism > Energy metabolism

Methane is metabolized principally by methanotrophs and methanogens in the global carbon cycle. Methanotrophs consume methane as the only source of carbon, while methanogens produce methane as a metabolic byproduct. Methylotrophs, which are microorganisms that can obtain energy for growth by oxidizing one-carbon compounds, such as methanol and methane, are situated between methanotrophs and methanogens. Methanogens can obtain energy for growth by converting a limited number of substrates to methane under anaerobic conditions. Three types of methanogenic pathways are known: CO2 to methane, methanol to methane, and acetate to methane. Methanogens use 2-mercaptoethanesulfonate (CoM; coenzyme M) as the terminal methyl carrier in methanogenesis and have four enzymes for CoM biosynthesis. Coenzyme B-Coenzyme M heterodisulfide reductase (Hdr), requiring for the final reaction steps of methanogenic pathway, is divided into two types: cytoplasmic HdrABC in most methanogens and membrane-bound HdrED in Methanosarcina species. In methanotrophs and methyltrophs methane is oxidized to form formaldehyde, which is at the diverging point for further oxidation to CO2 for energy source and assimilation for biosynthesis. There are three pathways that convert formaldehyde to C2 or C3 compounds: serine pathway, ribulose monophosphate pathway, and xylulose monophosphate pathway. The first two pathways are found in prokaryotes and the third is found in yeast. As a special case of methylotrophs, various amines can be used as carbon sources in trimethylamine metabolism.

Modules complete in this genome
- Serine biosynthesis, glycerate-3P => serine (M00020)
